Organism: Brassica napus
Source: MapMan bin assignment (PLAZA 5.0)

Genes assigned to this bin (3):
- C07p30270
- A07p07070
- C07p10660

MapMan bin: RNA biosynthesis > RNA polymerase III-dependent transcription > TFIIIc transcription factor complex > promotor-binding component TFC3
Identifier: 15.4.4.3
Parent bin: RNA biosynthesis > RNA polymerase III-dependent transcription > TFIIIc transcription factor complex
